Phospholipid metabolism in Zea mays

Class: Lipid metabolism. Proteins placed by automatic annotation (unreviewed entries).

Other members. Genes: B4F9W0, LOC100281778 (A0A1D6LN46), LOC100191712 (A0A804PDD1)
